Organism: Mus musculus (translated from human by orthology)
Evidence: text mining, prediction, high-throughput screens or automatic expansion of pathway diagrams; not curated as such by hand

Text-mined or predicted regulation:
Znf263 (Zinc finger protein 263) regulates transcription of [this gene product] [PAZAR, DoRothEA confidence D; PMID 19887448]
Transcription factors without a cited paper, each regulates transcription of [this gene product]: Ascl1, Bmal1, Cebpd, Klf1, Myod1, Terf1 [ReMap, DoRothEA confidence D]; Ctcf, E2f1, E2f4, Egr1, Esr1, Fos, Foxa1, Gata3, Hnf4a, Mitf, Runx1, Spi1, Stat1, Tfap2c [PAZAR, DoRothEA confidence D]; Maff [ENCODE-proximal, ReMap, DoRothEA confidence D]; Mafk [ENCODE-proximal]

Target: Farp2
Identifier: Q91VS8
Protein name: FERM, ARHGEF and pleckstrin domain-containing protein 2